Organism: Zea mays
Source: MapMan bin assignment (PLAZA 5.0)

Actin filament protein (15):
- AC97_3
- LOC100273396 (Actin-7)
- LOC100273404 (uncharacterized LOC100273404)
- LOC100280540 (actin-2)
- LOC100281811 (actin 2)
- LOC100282267 (actin 1)
- LOC100283878 (uncharacterized LOC100283878)
- LOC100284092 (uncharacterized LOC100284092)
- LOC100304239 (uncharacterized LOC100304239)
- LOC100381643 (putative actin family protein)
- LOC103625937 (actin-1)
- LOC103629275 (actin-97)
- LOC103629276 (actin-97)
- Zm00001eb116690
- Zm00001eb336910

Actin polymerisation (100):
LOC100192466, LOC100216782, LOC100216873, LOC100272525, LOC100273564, LOC100273789, LOC100277011, LOC100279190, LOC100279401, LOC100279855, LOC100280568, LOC100281189, LOC100281262, LOC100281499, LOC100281805, LOC100281968, LOC100282060, LOC100282518, LOC100282664, LOC100282667, LOC100282934, LOC100283110, LOC100284156, LOC100285122, LOC100285352,
LOC100285480, LOC100381350, LOC100382409, LOC100383074, LOC100383299, LOC100384238, LOC100384280, LOC100384689, LOC100502300, LOC100502470, LOC103626135, LOC103626647, LOC103627016, LOC103627019, LOC103627357, LOC103627657, LOC103627700, LOC103630029, LOC103632209, LOC103633375, LOC103633391, LOC103633595, LOC103633599, LOC103634520, LOC103634962,
LOC103635078, LOC103635403, LOC103636403, LOC103636667, LOC103638857, LOC103639123, LOC103639252, LOC103639456, LOC103640164, LOC103641446, LOC103643397, LOC103644252, LOC103645263, LOC103645980, LOC103646895, LOC103647736, LOC103647807, LOC103651116, LOC103652160, LOC103653301, LOC109942752, LOC110991262, LOC542086, LOC542410, LOC542411,
LOC542430, LOC542445, LOC542584, LOC542625, Zm00001eb018520, Zm00001eb057310, Zm00001eb059710, Zm00001eb077440, Zm00001eb144610, Zm00001eb181810, Zm00001eb205650, Zm00001eb210820, Zm00001eb238980, Zm00001eb266570, Zm00001eb270920, Zm00001eb293600, Zm00001eb302220, Zm00001eb323250, Zm00001eb323260, Zm00001eb371440, Zm00001eb398870, Zm00001eb426390, Zm00001eb426400, Zm00001eb438640, Zm00001eb438650

Actin (11):
- LOC100216981 (Stomatal closure-related actin-binding protein 1)
- LOC100216987 (uncharacterized LOC100216987)
- LOC100217304 (uncharacterized LOC100217304)
- LOC100275804 (uncharacterized LOC100275804)
- LOC100279338 (adenylyl cyclase-associated protein)
- LOC103635297 (stomatal closure-related actin-binding protein 1)
- LOC103643249 (cyclase-associated protein 1)
- LOC103643936 (cyclase-associated protein 1)
- LOC103647990 (uncharacterized LOC103647990)
- Zm00001eb150440
- Zm00001eb408480

Myosin motor protein activities (31):
LOC100126801, LOC100191331, LOC100191388, LOC100216838, LOC100272425, LOC100275413, LOC100276815, LOC100277427, LOC100279864, LOC100381475, LOC100383772, LOC103625885, LOC103625957, LOC103630218, LOC103630511, LOC103632253, LOC103632340, LOC103633129, LOC103634337, LOC103635799, LOC103637423, LOC103637828, LOC103639338, LOC103639581, LOC103641203,
LOC103643883, LOC103644344, LOC103647272, LOC103654209, LOC541763, LOC606398

Actin-membrane compartment interaction (18):
- Zm00001eb123210
- LOC103650681 (protein NETWORKED 2D)
- LOC103643709 (protein NETWORKED 1B)
- LOC103636524 (protein NETWORKED 2A)
- LOC100279886 (Protein NETWORKED 3A)
- LOC103635773 (protein NETWORKED 2A)
- LOC103651040 (protein NETWORKED 2A)
- LOC103647964 (protein NETWORKED 2A)
- LOC100274606 (uncharacterized LOC100274606)
- LOC103640580 (protein NETWORKED 1A)
- Zm00001eb265800
- LOC100280515 (CENP-E like kinetochore protein)
- LOC103626210 (protein NETWORKED 1A)
- LOC103643560 (protein NETWORKED 1D)
- Zm00001eb362130
- LOC100273891 (Protein NETWORKED 4A)
- LOC100272971 (uncharacterized LOC100272971)
- LOC103630447 (uncharacterized LOC103630447)

MapMan bin: Cytoskeleton organisation > microfilament network
Identifier: 20.2
Parent bin: Cytoskeleton organisation
Child terms with annotated genes: Cytoskeleton organisation > microfilament network > actin filament protein (15); Cytoskeleton organisation > microfilament network > actin polymerisation (100); Cytoskeleton organisation > microfilament network > actin organisation (11); Cytoskeleton organisation > microfilament network > myosin microfilament-based motor protein activities (31); Cytoskeleton organisation > microfilament network > actin-membrane compartment interaction (18)
